L-histidine degradation into L-glutamate in Bacillus manliponensis

Class: Amino-acid degradation. Proteins placed by automatic annotation (unreviewed entries).

Sub-pathway: N-formimidoyl-L-glutamate from L-histidine
Step 1 of 3: histidine ammonia-lyase (EC 4.3.1.3). Genes: hutH (BAMA_03520, A0A073JX48)
  L-histidine = trans-urocanate + NH4(+) [RHEA:21232]
Step 2 of 3: urocanate hydratase (EC 4.2.1.49). Genes: hutU (BAMA_03515, A0A073JUX7)
  4-imidazolone-5-propanoate = trans-urocanate + H2O [RHEA:13101]
Step 3 of 3: imidazolonepropionase (EC 3.5.2.7). Genes: hutI (BAMA_03510, A0A073K9B2)
  4-imidazolone-5-propanoate + H2O = N-formimidoyl-L-glutamate [RHEA:23660]
